Pathway: propanoate metabolic pathway
Species: Ictidomys tridecemlineatus
Database: Rat Genome Database Pathway Ontology annotations
Description: Those metabolic reactions involved in the synthesis, utilization and/or degradation of propanoate - any salt or ester of propanoic or propionic acid. Several propanoates are used in the food industry.
Identifier: PW:0000064
Parent terms: is a carbohydrate metabolic pathway
Evidence codes: ISO sequence orthology

Genes annotated directly: ISO from SMPDB (19):
- Abat (4-aminobutyrate aminotransferase)
- Acaca (acetyl-CoA carboxylase alpha)
- Acadm (acyl-CoA dehydrogenase medium chain)
- Acat1 (acetyl-CoA acetyltransferase 1)
- Acss1 (acyl-CoA synthetase short chain family member 1)
- Acss3 (acyl-CoA synthetase short chain family member 3)
- Aldh6a1 (aldehyde dehydrogenase 6 family member A1)
- Bckdha (branched chain keto acid dehydrogenase E1 subunit alpha)
- Bckdhb (branched chain keto acid dehydrogenase E1 subunit beta)
- Dbt (dihydrolipoamide branched chain transacylase E2)
- Dld (dihydrolipoamide dehydrogenase)
- Echs1 (enoyl-CoA hydratase, short chain 1)
- Hibch (3-hydroxyisobutyryl-CoA hydrolase)
- LOC101957218 (L-lactate dehydrogenase A-like 6A)
- Mcee (methylmalonyl-CoA epimerase)
- Mlycd (malonyl-CoA decarboxylase)
- Mmut (methylmalonyl-CoA mutase)
- Pcca (propionyl-CoA carboxylase subunit alpha)
- Pccb (propionyl-CoA carboxylase subunit beta)
